Pyridoxal 5'-phosphate salvage in Pseudochelatococcus contaminans

Class: Cofactor metabolism. Proteins placed by automatic annotation (unreviewed entries).

Sub-pathway: pyridoxal 5'-phosphate from pyridoxine 5'-phosphate
Step 1 of 1: pyridoxal 5'-phosphate synthase (EC 1.4.3.5). Genes: pdxH (FHS81_000540, A0A7W5Z2I0)
  pyridoxine 5'-phosphate + O2 = pyridoxal 5'-phosphate + H2O2 [RHEA:15149]
  pyridoxamine 5'-phosphate + O2 + H2O = pyridoxal 5'-phosphate + H2O2 + NH4(+) [RHEA:15817]
